MapMan bin: Protein translocation > peroxisome > importomer translocation system > receptor monoubiquitination system > membrane anchor component Pex22
Species: Carpinus fangiana
Database: MapMan bin assignment (PLAZA 5.0)
Identifier: 23.4.1.3.3
Parent bin: Protein translocation > peroxisome > importomer translocation system > receptor monoubiquitination system

Genes assigned to this bin (1):
- Cfa014439
